MapMan bin: Cell division > cell cycle organisation > sister chromatid separation > meiosis II spindle orientation > regulatory protein (JASON)
Species: Spirodela polyrhiza
Database: MapMan bin assignment (MapMan store resource 545)
Identifier: 13.2.5.6.1
Parent bin: Cell division > cell cycle organisation > sister chromatid separation > meiosis II spindle orientation

Genes assigned to this bin (1):
- spipo0g0041600
